Organism: Triticum turgidum
Source: MapMan bin assignment (PLAZA 5.0)

Genes assigned to this bin (1):
- TRITD5Bv1G185760

MapMan bin: RNA processing > RNA surveillance > exosome complex > EXO9 core complex > component CSL4
Identifier: 16.4.1.1.8
Parent bin: RNA processing > RNA surveillance > exosome complex > EXO9 core complex
